2596942.3 (emmamglass/ProbioticsAndWomensHealth): Fructose and mannose metabolism
Organism: Enorma shizhengliae
11 reactions and 39 genes.
The model file names no subsystems; reactions are grouped by the subsystem or pathway that their identifiers have in BiGG, VMH, KEGG or MetaCyc, so a group may be only a fragment of its pathway.
Identifiers like eft:M395_08275 are KEGG genes, often of other species, which seem to stand in for this genome's matching genes.

reaction | equation | compartment | EC | gene rule | PMID
rxn15351_c: Protein-N(pai)-phosphohistidine:sugar N(pai)-phosphotransferase | beta-D-Mannose + Protein N-pros-phosphohistidine <-> D-mannose-6-phosphate + Protein histidine | cytosol | 2.7.1.69 | eft:M395_08275 or lbm:DS830_08635 or bcl:ABC4073 or pcat:Pcatena_09310 or lalw:BTM29_03550 or bcl:ABC4072 or lzh:D1B17_12095 or caer:CSV91_06285 or srq:SR187_2200 or pcat:Pcatena_09330 or caer:CSV91_06280 or ciu:G4D55_06540 or ciu:G4D55_06545 or ciu:G4D55_06530 or pcat:Pcatena_09320 or lca:LSEI_2776 | -
rxn32684_c: D-mannose-6-phosphate aldose-ketose-isomerase | D-mannose-6-phosphate <-> 6-O-phosphonato-beta-D-fructofuranose | cytosol | 5.3.1.8 | spoa:EQM13_13440 or pcat:Pcatena_00390 or cgo:Corgl_1460 or spoa:EQM13_13435 | -
rxn32658_c: ATP:D-fructose 6-phosphotransferase | D-Fructose + ATP <-> 6-O-phosphonato-beta-D-fructofuranose + ADP + H+ | cytosol | 2.7.1.1, 2.7.1.4 | caer:CSV91_03945 | -
rxn15298_c: Diphosphate:Beta-D-Fructose-6-Phosphate 1-Phosphotransferase | PPi + 6-O-phosphonato-beta-D-fructofuranose <-> Phosphate + H+ + 1,6-di-O-phosphonato-beta-D-fructofuranose | cytosol | 2.7.1.90 | blau:DQQ01_12010 or caer:CSV91_05915 | -
rxn06224_c: Protein-N(pai)-phosphohistidine:sugar N(pai)-phosphotransferase | D-Mannitol + Protein N-pros-phosphohistidine <-> 1-O-phosphonato-D-mannitol + Protein histidine | cytosol | 2.7.1.69 | dat:HRM2_08670 | -
rxn06348_c: Protein-N(pai)-phosphohistidine:sugar N(pai)-phosphotransferase | D-Fructose + Protein N-pros-phosphohistidine <-> D-fructose-1-phosphate + Protein histidine | cytosol | 2.7.1.69 | caer:CSV91_02560 or cgo:Corgl_1559 or vbs:EGM51_02245 or cgo:Corgl_1558 or cgo:Corgl_1560 or mht:D648_17900 | -
rxn38459_c: D-Fructose 1-phosphate D-glyceraldehyde-3-phosphate-lyase | D-fructose-1-phosphate <-> D-Glyceraldehyde + Glycerone-phosphate | cytosol | 4.1.2.13 | ols:Olsu_0672 or caer:CSV91_00720 or cgo:Corgl_1557 or eav:EH197_22630 or pcat:Pcatena_02040 | -
rxn08113_c: D-Allose-6-Phosphate Aldose-Ketose-Isomerase | D-Allose 6-phosphate <-> Allulose 6-phosphate | cytosol | 5.3.1.- | cgo:Corgl_0181 | -
rxn33633_c: Mannose-1-Phosphate Guanylyltransferase | D-Mannose1-phosphate + GTP -> PPi + GDP-mannose | cytosol | 2.7.7.13 | ful:C4N20_04100 | -
rxn38114_c: GDP-D-mannose 4,6-dehydratase | GDP-mannose -> GDP-4-dehydro-D-rhamnose + H2O | cytosol | 4.2.1.47 | efu:HMPREF0351_11945 | -
rxn32399_c: GDP-L-fucose synthase | NADPH + H+ + GDP-4-dehydro-D-rhamnose <-> GDP-L-fucose + NADP | cytosol | 1.1.1.271 | pdi:BDI_2202 | -

Genes: eft:M395_08275, lbm:DS830_08635, bcl:ABC4073, pcat:Pcatena_09310, lalw:BTM29_03550, bcl:ABC4072, lzh:D1B17_12095, caer:CSV91_06285, srq:SR187_2200, pcat:Pcatena_09330, caer:CSV91_06280, ciu:G4D55_06540, ciu:G4D55_06545, ciu:G4D55_06530, pcat:Pcatena_09320, lca:LSEI_2776, caer:CSV91_03945, spoa:EQM13_13440, pcat:Pcatena_00390, cgo:Corgl_1460, spoa:EQM13_13435, efu:HMPREF0351_11945, ols:Olsu_0672, caer:CSV91_00720, cgo:Corgl_1557, eav:EH197_22630, pcat:Pcatena_02040, dat:HRM2_08670, cgo:Corgl_0181, caer:CSV91_02560, cgo:Corgl_1559, vbs:EGM51_02245, cgo:Corgl_1558, cgo:Corgl_1560, mht:D648_17900, pdi:BDI_2202, ful:C4N20_04100, blau:DQQ01_12010, caer:CSV91_05915